One subsystem of AGORA2 Actinomyces naeslundii ERR2221356, a genome-scale metabolic model of Actinomyces naeslundii ERR2221356, version 2.01: 3 reactions and 5 genes.

1. Arogenate dehydrogenase (NAD+), EC 1.3.1.43
   L-Arogenate + Nicotinamide adenine dinucleotide ⇌ Carbon dioxide + Nicotinamide adenine dinucleotide - reduced + L-tyrosine  (cytosol)
   Genes: ERR2221356.contigs.RAST.CDS.2363

2. Arogenate dehydrogenase (NADP+), EC 1.3.1.78
   L-Arogenate + Nicotinamide adenine dinucleotide phosphate ⇌ Carbon dioxide + Nicotinamide adenine dinucleotide phosphate - reduced + L-tyrosine  (cytosol)
   Genes: ERR2221356.contigs.RAST.CDS.2363

3. Tyrosine Transaminase, EC 2.6.1.1, 2.6.1.5, 2.6.1.57, 2.6.1.9
   2-Oxoglutarate + L-tyrosine ⇌ 3-(4-hydroxyphenyl)pyruvate + L-glutamate  (cytosol)
   Genes: (ERR2221356.contigs.RAST.CDS.2011 or ERR2221356.contigs.RAST.CDS.481) or (ERR2221356.contigs.RAST.CDS.667 and ERR2221356.contigs.RAST.CDS.1310)

Genes: ERR2221356.contigs.RAST.CDS.2363, ERR2221356.contigs.RAST.CDS.2011, ERR2221356.contigs.RAST.CDS.481, ERR2221356.contigs.RAST.CDS.667, ERR2221356.contigs.RAST.CDS.1310

Subsystem: Tyrosine metabolism